L-threonine biosynthesis in Viridothelium virens

Class: Amino-acid biosynthesis. Proteins placed by automatic annotation (unreviewed entries).

Sub-pathway: L-threonine from L-aspartate
Step 2 of 5: aspartate-semialdehyde dehydrogenase (EC 1.2.1.11). Genes: EV356DRAFT_456583 (A0A6A6GTD4)
  L-aspartate 4-semialdehyde + phosphate + NADP(+) = 4-phospho-L-aspartate + NADPH + H(+) [RHEA:24284]
Step 3 of 5: homoserine dehydrogenase (EC 1.1.1.3). Genes: EV356DRAFT_531930 (A0A6A6HBI7)
  L-homoserine + NADP(+) = L-aspartate 4-semialdehyde + NADPH + H(+) [RHEA:15761]
Step 4 of 5: homoserine kinase (EC 2.7.1.39). Genes: EV356DRAFT_528951 (A0A6A6HKJ9)
  L-homoserine + ATP = O-phospho-L-homoserine + ADP + H(+) [RHEA:13985]

Not placed at a step:
Other members. Genes: EV356DRAFT_523147 (A0A6A6HCV7), EV356DRAFT_479624 (A0A6A6HKQ6)
